MapMan bin: Photosynthesis > photophosphorylation > linear electron flow > ferredoxin-NADP reductase (FNR) activity > FNR membrane-tethering > FNR-recruitment protein (TROL)
Species: Triticum dicoccoides
Database: MapMan bin assignment (PLAZA 5.0)
Identifier: 1.1.5.2.2.1
Parent bin: Photosynthesis > photophosphorylation > linear electron flow > ferredoxin-NADP reductase (FNR) activity > FNR membrane-tethering

Genes assigned to this bin (2):
- LOC119278192 (protein THYLAKOID RHODANESE-LIKE, chloroplastic-like)
- LOC119270117 (protein THYLAKOID RHODANESE-LIKE, chloroplastic-like)
